Cell wall organisation > pectin > modification and degradation > polygalacturonase activities > polygalacturonase (QRT3)
Erigeron canadensis, MapMan bin assignment (PLAZA 5.0)

Identifier: 21.3.5.1.2
Parent bin: Cell wall organisation > pectin > modification and degradation > polygalacturonase activities

Genes assigned to this bin (2):
- ECA238G0801
- ECA232G2269
